Carbon fixation pathways in prokaryotes in Pseudovibrio sp. (strain FO-BEG1)
Subsystem of Path2Models BMID000000140800, a genome-scale metabolic model of Pseudovibrio sp. (strain FO-BEG1). It holds 36 reactions and 76 genes.
The model assigns no subsystems; reactions are grouped by the KEGG pathway of their KEGG reaction, so a group may be only a fragment of its pathway. Arrows are two-way because the pipeline did not curate directions.

- ADP + phosphate + succinyl-CoA(5-) <-> CoA + succinate(2-) + ATP in the intracellular. Succinate:CoA ligase (ADP-forming) (EC 6.2.1.4, 6.2.1.5), encoded by PSE_0615 or PSE_0616.
- H(+) + succinate(2-) + FAD <-> H(+) + FADH2 + fumarate(2-) in the intracellular. Succinate:(acceptor) oxidoreductase (EC 1.3.5.1, 1.3.99.1), encoded by PSE_0603 or PSE_0604 or PSE_0605 or PSE_0606.
- H2O + fumarate(2-) <-> (S)-malate in the intracellular. (S)-malate hydro-lyase (fumarate-forming) (EC 4.2.1.2), encoded by PSE_2580 or PSE_4461.
- H(+) + NADH(2-) + oxaloacetate <-> NAD(+) + (S)-malate in the intracellular. (S)-malate:NAD+ oxidoreductase (EC 1.1.1.299, 1.1.1.37, 1.1.1.38), encoded by PSE_0614.
- succinyl-CoA(5-) + (S)-malate <-> (S)-malyl-CoA + succinate(2-) in the intracellular. succinyl-CoA:malate CoA-transferase (EC 2.8.3.-), encoded by PSE_0615 or PSE_0616.
- acetyl-CoA(4-) + glyoxylate <-> (S)-malyl-CoA in the intracellular. (3S)-3-carboxy-3-hydroxypropanoyl-CoA glyoxylate-lyase (acetyl-CoA-forming) (EC 4.1.3.24), encoded by PSE_3192.
- H(+) + NADH(2-) + acetoacetyl-CoA(4-) <-> (S)-3-hydroxybutanoyl-CoA(4-) + NAD(+) in the intracellular. (S)-3-Hydroxybutanoyl-CoA:NAD+ oxidoreductase (EC 1.1.1.157, 1.1.1.211, 1.1.1.35), encoded by PSE_1729 or PSE_5058 or PSE_p0059 or PSE_0271 or PSE_3334 or PSE_p0125.
- H2O + crotonoyl-CoA(4-) <-> (S)-3-hydroxybutanoyl-CoA(4-) in the intracellular. (S)-3-Hydroxybutanoyl-CoA hydro-lyase (EC 4.2.1.-, 4.2.1.116, 4.2.1.17, 4.2.1.55), encoded by PSE_0406 or PSE_1729 or PSE_2084 or PSE_3595 or PSE_4973 or PSE_p0059 or PSE_p0319 or PSE_p0127.
- H(+) + NADH(2-) + (6R)-5,10-methylenetetrahydrofolate <-> 5-methyltetrahydrofolate(2-) + NAD(+) in the intracellular. 5-methyltetrahydrofolate:NAD+ oxidoreductase (EC 1.5.1.20), encoded by PSE_4315.
- H2O + cis-aconitate(3-) <-> isocitrate(3-) in the intracellular. isocitrate hydro-lyase (cis-aconitate-forming) (EC 4.2.1.3), encoded by PSE_0214 or PSE_0452.
- CO(2) + 2-oxoglutarate + NADPH <-> NADP(+) + isocitrate(3-) in the intracellular. Isocitrate:NADP+ oxidoreductase (decarboxylating) (EC 1.1.1.42), encoded by PSE_4065.
- H(+) + malonyl-CoA(5-) + NADPH <-> CoA + 3-oxopropanoate + NADP(+) in the intracellular. 3-oxopropanoate:NADP+ oxidoreductase (CoA-malonylating) (EC 1.2.1.-, 1.2.1.18, 1.2.1.75), encoded by PSE_2529.
- (6R)-5,10-methylenetetrahydrofolate + NADP(+) <-> (6R)-5,10-methenyltetrahydrofolate + NADPH in the intracellular. 5,10-methylenetetrahydrofolate:NADP+ oxidoreductase (EC 1.5.1.5), encoded by PSE_1272.
- H2O + (6R)-5,10-methenyltetrahydrofolate <-> H(+) + 10-formyltetrahydrofolate(2-) in the intracellular. 5,10-Methenyltetrahydrofolate 5-hydrolase (decyclizing) (EC 3.5.4.9, 6.3.4.3), encoded by PSE_1272.
- ATP + formate + (6S)-5,6,7,8-tetrahydrofolate <-> 10-formyltetrahydrofolate(2-) + ADP + phosphate in the intracellular. Formate:tetrahydrofolate ligase (ADP-forming) (EC 3.5.4.9, 6.3.4.3), encoded by PSE_2780 or PSE_0226 or PSE_2765.
- formate + NADP(+) <-> CO(2) + NADPH in the intracellular. formate:NADP+ oxidoreductase (EC 1.2.1.2, 1.2.1.43), encoded by PSE_3727 or PSE_3728 or PSE_3729 or PSE_3730.
- 2 H(+) + CO(2) + 2 reduced ferredoxin + succinyl-CoA(5-) <-> CoA + 2 oxidized ferredoxin + 2-oxoglutarate in the intracellular. 2-oxoglutarate:ferredoxin oxidoreductase (decarboxylating) (EC 1.2.7.3), encoded by PSE_p0294 or PSE_p0295 or PSE_0617 or PSE_0618 or PSE_0619 or PSE_3292.
- CO(2) + reduced ferredoxin <-> oxidized ferredoxin + H2O + carbon monoxide(1+) in the intracellular. carbon-monoxide,water:ferredoxin oxidoreductase (EC 1.2.7.4), encoded by PSE_1024 or PSE_1027.
- H(+) + CO(2) + reduced ferredoxin + acetyl-CoA(4-) <-> CoA + oxidized ferredoxin + pyruvate in the intracellular. pyruvate:ferredoxin 2-oxidoreductase (CoA-acetylating) (EC 1.2.7.-, 1.2.7.1), encoded by PSE_0030 or PSE_0619 or PSE_3254 or PSE_3292 or PSE_3294 or PSE_3295 or PSE_3296 or PSE_p0087.
- pyruvate + ATP + bicarbonate <-> H(+) + oxaloacetate + ADP + phosphate in the intracellular. Pyruvate:carbon-dioxide ligase (ADP-forming) (EC 6.4.1.1), encoded by PSE_4866.
- CoA + citrate + ATP <-> acetyl-CoA(4-) + oxaloacetate + ADP + phosphate in the intracellular. acetyl-CoA:oxaloacetate C-acetyltransferase [(pro-S)-carboxymethyl-forming, ADP-phosphorylating] (EC 2.3.3.8, 4.1.3.6), encoded by PSE_3391 or PSE_4928 or PSE_0238 or PSE_3167.
- diphosphate(3-) + AMP + acetyl-CoA(4-) <-> CoA + acetate + ATP in the intracellular. Acetate:CoA ligase (AMP-forming) (EC 6.2.1.1), encoded by PSE_0110 or PSE_0276 or PSE_4995.
- acetyl phosphate(2-) + ADP <-> acetate + ATP in the intracellular. ATP:acetate phosphotransferase (EC 2.7.2.1, 2.7.2.15), encoded by PSE_1087 or PSE_p0037.
- CoA + acetoacetyl-CoA(4-) <-> 2 acetyl-CoA(4-) in the intracellular. Acetyl-CoA:acetyl-CoA C-acetyltransferase (EC 2.3.1.16, 2.3.1.9), encoded by PSE_0174 or PSE_1228 or PSE_1730 or PSE_p0060.
- H(+) + malonyl-CoA(5-) + ADP + phosphate <-> acetyl-CoA(4-) + ATP + bicarbonate in the intracellular. Acetyl-CoA:carbon-dioxide ligase (ADP-forming) (EC 6.4.1.2), encoded by PSE_0080 or PSE_0340 or PSE_3478 or PSE_3479.
- H(+) + (S)-methylmalonyl-CoA(5-) + ADP + phosphate <-> ATP + bicarbonate + propionyl-CoA(4-) in the intracellular. Propanoyl-CoA:carbon-dioxide ligase (ADP-forming) (EC 6.4.1.3), encoded by PSE_3835 or PSE_3842.
- glyoxylate + propionyl-CoA(4-) <-> (2R,3S)-β-methylmalyl-CoA in the intracellular. L-erythro-3-Methylmalyl-CoA glyoxylate-lyase (propanoyl-CoA-forming) (EC 4.1.3.24), encoded by PSE_3192.
- H2O + mesaconyl-C1-CoA <-> (2R,3S)-β-methylmalyl-CoA in the intracellular. R05076, encoded by PSE_4924.
- acetyl-CoA(4-) + pyruvate <-> (3S)-citramalyl-CoA(5-) in the intracellular. (3S)-citramalyl-CoA pyruvate-lyase (acetyl-CoA-forming) (EC 4.1.3.22, 4.1.3.24, 4.1.3.25), encoded by PSE_3192.
- H(+) + oxaloacetate + phosphate <-> CO(2) + H2O + phosphoenolpyruvate in the intracellular. phosphate:oxaloacetate carboxy-lyase (adding phosphate;phosphoenolpyruvate-forming) (EC 4.1.1.31), encoded by PSE_0639.
- pyruvate + ATP + phosphate <-> H(+) + diphosphate(3-) + AMP + phosphoenolpyruvate in the intracellular. ATP:pyruvate,phosphate phosphotransferase (EC 2.7.9.1), encoded by PSE_4002.
- H2O + pyruvate + ATP <-> 2 H(+) + AMP + phosphoenolpyruvate + phosphate in the intracellular. ATP:pyruvate,water phosphotransferase (EC 2.7.9.2), encoded by PSE_4767.
- H2O + cis-aconitate(3-) <-> citrate in the intracellular. citrate hydro-lyase (cis-aconitate-forming) (EC 4.2.1.3, 4.2.1.4), encoded by PSE_0214 or PSE_0452.
- succinyl-CoA(5-) <-> (R)-methylmalonyl-CoA(5-) in the intracellular. (R)-Methylmalonyl-CoA CoA-carbonylmutase (EC 5.4.99.2), encoded by PSE_2418 or PSE_2419.
- (R)-methylmalonyl-CoA(5-) <-> (S)-methylmalonyl-CoA(5-) in the intracellular. Methylmalonyl-CoA epimerase (EC 5.1.99.1), encoded by PSE_3421.
- H2O + acryloyl-CoA(4-) <-> 3-hydroxypropanoyl-CoA(4-) in the intracellular. 3-Hydroxypropionyl-CoA hydro-lyase (EC 4.2.1.116, 4.2.1.17), encoded by PSE_0406 or PSE_1729 or PSE_2084 or PSE_3595 or PSE_4973 or PSE_p0059 or PSE_p0319.

Genes: PSE_0110, PSE_0276, PSE_4995, PSE_p0294, PSE_p0295, PSE_0617, PSE_0618, PSE_0619, PSE_3292, PSE_0615, PSE_0616, PSE_2580, PSE_4461, PSE_0214, PSE_0452, PSE_0614, PSE_4866, PSE_1729, PSE_5058, PSE_p0059, PSE_0271, PSE_3334, PSE_p0125, PSE_0406, PSE_2084, PSE_3595, PSE_4973, PSE_p0319, PSE_p0127, PSE_0174, PSE_1228, PSE_1730, PSE_p0060, PSE_2418, PSE_2419, PSE_3421, PSE_3835, PSE_3842, PSE_1087, PSE_p0037, PSE_4065, PSE_4002, PSE_0080, PSE_0340, PSE_3478, PSE_3479, PSE_3192, PSE_4924, PSE_2529, PSE_0603, PSE_0604, PSE_0605, PSE_0606, PSE_4315, PSE_1272, PSE_2780, PSE_0226, PSE_2765, PSE_1024, PSE_1027, PSE_0030, PSE_3254, PSE_3294, PSE_3295, PSE_3296, PSE_p0087, PSE_3391, PSE_4928, PSE_0238, PSE_3167, PSE_0639, PSE_4767, PSE_3727, PSE_3728, PSE_3729, PSE_3730